Organism: Sediminicurvatus halobius. Proteins placed by automatic annotation (unreviewed entries).

Sub-pathway: UDP-N-acetyl-alpha-D-glucosamine from N-acetyl-alpha-D-glucosamine 1-phosphate
Step 1 of 1: UDP-N-acetylglucosamine diphosphorylase (EC 2.7.7.23); glucosamine-1-phosphate N-acetyltransferase (EC 2.3.1.157). Genes: glmU (DEM34_08655, A0A2U2N2W7)
  N-acetyl-alpha-D-glucosamine 1-phosphate + UTP + H(+) = UDP-N-acetyl-alpha-D-glucosamine + diphosphate [RHEA:13509]
  alpha-D-glucosamine 1-phosphate + acetyl-CoA = N-acetyl-alpha-D-glucosamine 1-phosphate + CoA + H(+) [RHEA:13725]

Pathway: UDP-N-acetyl-alpha-D-glucosamine biosynthesis (nucleotide-sugar biosynthesis) in Sediminicurvatus halobius.
